Phenylalanine, tyrosine and tryptophan biosynthesis - Pseudomonas cremoricolorata
KEGG pathway psw00400
Organism: Pseudomonas cremoricolorata (Prokaryotes > Bacteria > other Gammaproteobacteria > Pseudomonas)
Genes are placed on KEGG's reference pathway by orthology. The organism may not use every step.
Class: Metabolism > Amino acid metabolism

## Shikimate pathway, phosphoenolpyruvate + erythrose-4P => chorismate (module M00022, complete in this genome)
1) Phosphoenolpyruvate + D-Erythrose 4-phosphate => 2-Dehydro-3-deoxy-D-arabino-heptonate 7-phosphate. Phosphoenolpyruvate + D-Erythrose 4-phosphate + H2O <=> 2-Dehydro-3-deoxy-D-arabino-heptonate 7-phosphate + Orthophosphate (R01826, EC 2.5.1.54). Catalysed by 3-deoxy-7-phosphoheptulonate synthase: LK03_21205, LK03_13620, LK03_16895.
2) 2-Dehydro-3-deoxy-D-arabino-heptonate 7-phosphate => 3-Dehydroquinate. 2-Dehydro-3-deoxy-D-arabino-heptonate 7-phosphate <=> 3-Dehydroquinate + Orthophosphate (R03083, EC 4.2.3.4). Catalysed by 3-dehydroquinate synthase: LK03_04585.
3) 3-Dehydroquinate <=> 3-Dehydroshikimate. 3-Dehydroquinate <=> 3-Dehydroshikimate + H2O (R03084, EC 4.2.1.10). Catalysed by 3-dehydroquinate dehydratase II: LK03_08565.
4) 3-Dehydroshikimate <=> Shikimate. Shikimate + NADP+ <=> 3-Dehydroshikimate + NADPH + H+ (R02413, EC 1.1.1.25). Catalysed by shikimate dehydrogenase: aroE (LK03_06385).
5) Shikimate => Shikimate 3-phosphate. ATP + Shikimate <=> ADP + Shikimate 3-phosphate (R02412, EC 2.7.1.71). Catalysed by shikimate kinase: LK03_04590.
6) Shikimate 3-phosphate <=> 5-O-(1-Carboxyvinyl)-3-phosphoshikimate. Phosphoenolpyruvate + Shikimate 3-phosphate <=> Orthophosphate + 5-O-(1-Carboxyvinyl)-3-phosphoshikimate (R03460, EC 2.5.1.19). Catalysed by cyclohexadieny/prephenate dehydrogenase / 3-phosphoshikimate 1-carboxyvinyltransferase: LK03_11895.
7) 5-O-(1-Carboxyvinyl)-3-phosphoshikimate => Chorismate. 5-O-(1-Carboxyvinyl)-3-phosphoshikimate <=> Chorismate + Orthophosphate (R01714, EC 4.2.3.5). Catalysed by chorismate synthase: LK03_11790.

## Tryptophan biosynthesis, chorismate => tryptophan (module M00023, complete in this genome)
1) Chorismate => Anthranilate. Chorismate + Ammonia <=> Anthranilate + Pyruvate + H2O (R00985, EC 4.1.3.27). Catalysed by anthranilate synthase component I: LK03_01170, LK03_07545; anthranilate synthase component II: LK03_01175, LK03_07560. Alternatively: Chorismate + L-Glutamine <=> Anthranilate + Pyruvate + L-Glutamate (R00986, EC 4.1.3.27). Catalysed by anthranilate synthase component I: LK03_01170, LK03_07545; anthranilate synthase component II: LK03_01175, LK03_07560.
2) Anthranilate <=> N-(5-Phospho-D-ribosyl)anthranilate. N-(5-Phospho-D-ribosyl)anthranilate + Diphosphate <=> Anthranilate + 5-Phospho-alpha-D-ribose 1-diphosphate (R01073, EC 2.4.2.18). Catalysed by anthranilate phosphoribosyltransferase: trpD (LK03_07565).
3) N-(5-Phospho-D-ribosyl)anthranilate <=> 1-(2-Carboxyphenylamino)-1-deoxy-D-ribulose 5-phosphate (R03509, EC 5.3.1.24). Catalysed by phosphoribosylanthranilate isomerase: LK03_20745.
4) 1-(2-Carboxyphenylamino)-1-deoxy-D-ribulose 5-phosphate <=> Indoleglycerol phosphate. 1-(2-Carboxyphenylamino)-1-deoxy-D-ribulose 5-phosphate <=> Indoleglycerol phosphate + CO2 + H2O (R03508, EC 4.1.1.48). Catalysed by indole-3-glycerol phosphate synthase: trpC (LK03_07570).
5) Indoleglycerol phosphate <=> L-Tryptophan. L-Serine + Indoleglycerol phosphate <=> L-Tryptophan + D-Glyceraldehyde 3-phosphate + H2O (R02722, EC 4.2.1.20). Catalysed by tryptophan synthase alpha chain: trpA (LK03_06415); tryptophan synthase beta chain: LK03_06420.

## Phenylalanine biosynthesis, chorismate => phenylpyruvate => phenylalanine (module M00024, complete in this genome)
1) Chorismate <=> Prephenate (R01715, EC 5.4.99.5). Catalysed by chorismate mutase: LK03_03850; chorismate mutase / prephenate dehydratase: LK03_11890.
2) Prephenate => Phenylpyruvate. Prephenate <=> Phenylpyruvate + H2O + CO2 (R01373, EC 4.2.1.51). Catalysed by chorismate mutase / prephenate dehydratase: LK03_11890.
3) Phenylpyruvate <=> L-Phenylalanine. L-Phenylalanine + 2-Oxoglutarate <=> Phenylpyruvate + L-Glutamate (R00694, EC 2.6.1.57, 2.6.1.9). Catalysed by histidinol-phosphate aminotransferase: LK03_10480, LK03_01550; aromatic-amino-acid transaminase: LK03_20855, LK03_17670.

## Tyrosine biosynthesis, chorismate => arogenate => tyrosine (module M00040, complete in this genome)
1) Chorismate <=> Prephenate. Reaction R01715 (LK03_03850, LK03_11890), as in step 1 of module M00024.
2) Prephenate => L-Arogenate. Oxaloacetate + L-Arogenate <=> L-Aspartate + Prephenate (R01731, EC 2.6.1.57). Catalysed by aromatic-amino-acid transaminase: LK03_20855, LK03_17670.
3) L-Arogenate => L-Tyrosine. L-Arogenate + NAD+ <=> L-Tyrosine + CO2 + NADH + H+ (R00732, EC 1.3.1.43). Catalysed by cyclohexadieny/prephenate dehydrogenase / 3-phosphoshikimate 1-carboxyvinyltransferase: LK03_11895.

## Tyrosine biosynthesis, chorismate => HPP => tyrosine (module M00025, partly present)
1) Chorismate <=> Prephenate. Reaction R01715 (LK03_03850, LK03_11890), as in step 1 of module M00024.
2) Prephenate <=> 3-(4-Hydroxyphenyl)pyruvate. Prephenate + NAD+ <=> 3-(4-Hydroxyphenyl)pyruvate + CO2 + NADH + H+ (R01728, EC 1.3.1.12). Catalysed by cyclohexadieny/prephenate dehydrogenase / 3-phosphoshikimate 1-carboxyvinyltransferase: LK03_11895.
3) 3-(4-Hydroxyphenyl)pyruvate <=> L-Tyrosine. L-Tyrosine + 2-Oxoglutarate <=> 3-(4-Hydroxyphenyl)pyruvate + L-Glutamate (R00734, EC 2.6.1.57, 2.6.1.9). Catalysed by histidinol-phosphate aminotransferase: LK03_10480, LK03_01550; aromatic-amino-acid transaminase: LK03_20855, LK03_17670.

## Further reactions
L-Arogenate => L-Phenylalanine. L-Arogenate <=> L-Phenylalanine + H2O + CO2 (R00691, EC 4.2.1.51). Catalysed by chorismate mutase / prephenate dehydratase: LK03_11890.
Shikimate <=> 3-Dehydroshikimate. Shikimate + PQQ <=> 3-Dehydroshikimate + PQQH2 (R02415, EC 1.1.5.8). Catalysed by quinate dehydrogenase (quinone): LK03_08115.
Indoleglycerol phosphate <=> Indole. Indoleglycerol phosphate <=> Indole + D-Glyceraldehyde 3-phosphate (R02340, EC 4.2.1.20). Catalysed by tryptophan synthase alpha chain: trpA; tryptophan synthase beta chain: LK03_06420.
Indole => L-Tryptophan. L-Serine + Indole <=> L-Tryptophan + H2O (R00674, EC 4.2.1.20). Catalysed by tryptophan synthase alpha chain: trpA; tryptophan synthase beta chain: LK03_06420.
L-Phenylalanine => L-Tyrosine. Tetrahydrobiopterin + L-Phenylalanine + Oxygen <=> Dihydrobiopterin + L-Tyrosine + H2O (R01795, EC 1.14.16.1). Catalysed by phenylalanine-4-hydroxylase: phhA (LK03_12185).
Quinate <=> 3-Dehydroquinate. Quinate + PQQ <=> PQQH2 + 3-Dehydroquinate (R01873, EC 1.1.5.8). Catalysed by quinate dehydrogenase (quinone): LK03_08115.

## Compounds on the reference map, across all species
Phosphoenolpyruvate; L-Tryptophan; L-Phenylalanine; L-Tyrosine; Anthranilate; 5-Phospho-alpha-D-ribose 1-diphosphate; Phenylpyruvate; 3,4-Dihydroxybenzoate; Chorismate; Prephenate; D-Erythrose 4-phosphate; Quinate; D-Fructose 1,6-bisphosphate; L-Aspartate 4-semialdehyde; Indole; Shikimate; 3-Hydroxybenzoate; L-Arogenate; 3-Dehydroquinate; D-Fructose 1-phosphate; 3-(4-Hydroxyphenyl)pyruvate; 5-O-(1-Carboxyvinyl)-3-phosphoshikimate; 1-(2-Carboxyphenylamino)-1-deoxy-D-ribulose 5-phosphate; 3-Dehydroshikimate; Shikimate 3-phosphate; Indoleglycerol phosphate; N-(5-Phospho-D-ribosyl)anthranilate; 2-Dehydro-3-deoxy-D-arabino-heptonate 7-phosphate; 6-Deoxy-5-ketofructose 1-phosphate; 2-Amino-3,7-dideoxy-D-threo-hept-6-ulosonic acid; L-Homophenylalanine; 2-Oxo-4-phenylbutyric acid; 2-Benzylmalic acid; 3-Benzylmalic acid; (4R,5R)-4,5-Dihydroxycyclohexa-1(6),2-diene-1-carboxylate

## Modules complete in this genome
Shikimate pathway, phosphoenolpyruvate + erythrose-4P => chorismate (M00022)
Tryptophan biosynthesis, chorismate => tryptophan (M00023)
Phenylalanine biosynthesis, chorismate => phenylpyruvate => phenylalanine (M00024)
Tyrosine biosynthesis, chorismate => arogenate => tyrosine (M00040)

## Related pathways
Glycolysis / Gluconeogenesis; Pentose phosphate pathway; Ubiquinone and other terpenoid-quinone biosynthesis; Tyrosine metabolism; Phenylalanine metabolism; Benzoate degradation; Tryptophan metabolism; Carbon fixation by Calvin cycle; Folate biosynthesis; Biosynthesis of siderophore group nonribosomal peptides
